# Dorso-ventral axis formation - Astyanax mexicanus (Mexican tetra)
KEGG pathway amex04320
Organism: Astyanax mexicanus (Mexican tetra) (Eukaryotes > Animals > Fishes > Characiformes)
Genes are placed on KEGG's reference pathway by orthology. The organism may not use every step.
Class: Organismal Systems > Development and regeneration

Interactions and regulation (reference wiring, genes placed by orthology)
* Key: -> activation, -| inhibition, => induced expression, =| repressed expression, --- binding, -+- dissociation, ..> indirect effect, -/- lost interaction, ... state change.
* egfra/103032492 [EGFR] -> grb2a/grb2b/111188768 [GRB2]
* sos1/sos2 --- grb2a/grb2b/111188768 [GRB2]
* kras/zgc:55558 --- grb2a/grb2b/111188768 [GRB2]
* kras/zgc:55558 -> braf
* braf phosphorylates map2k1
* map2k1 phosphorylates mapk3/mapk1
* mapk3/mapk1 phosphorylates ets1
* mapk3/mapk1 -| etv6/etv7

Genes
* piwil1 (103023762): aubergine [K02156]
* piwil2 (103024883): aubergine [K02156]
* fmn2a (103027475): LOW QUALITY PROTEIN: formin-2-like [K02184]
* fmn2b (103027765): formin-2 isoform X1 [K02184]
* notch1b (103025197): Notch 1 [K02599]
* notch1a (103034623): Notch 1 [K02599]
* cpeb1b (103023253): cytoplasmic polyadenylation element-binding protein 1 isoform X3 [K02602]
* cpeb4a (103023840): cytoplasmic polyadenylation element-binding protein 4 isoform X1 [K02602]
* cpeb2 (103040359): cytoplasmic polyadenylation element-binding protein 2 isoform X1 [K02602]
* cpeb3 (103044422): cytoplasmic polyadenylation element-binding protein 3 isoform X1 [K02602]
* cpeb1a (103045388): cytoplasmic polyadenylation element-binding protein 1a isoform X3 [K02602]
* cpeb4b (111197094): cytoplasmic polyadenylation element-binding protein 4b isoform X1 [K02602]
* ets1 (103024969): protein C-ets-1 isoform X2 [K02678]
* sos1 (103028577): son of sevenless homolog 1 isoform X1 [K03099]
* sos2 (103037386): son of sevenless homolog 2 [K03099]
* etv6 (103021585): ETS translocation variant 6/7 [K03211]
* etv7 (103034554): ETS translocation variant 6/7 [K03211]
* egfra (103031629): epidermal growth factor receptor [K04361; EC 2.7.10.1]
* 103032492: epidermal growth factor receptor isoform X1 [K04361; EC 2.7.10.1]
* grb2a (103046713): growth factor receptor-bound protein 2a [K04364]
* 111188768: growth factor receptor-bound protein 2-like [K04364]
* grb2b (111191028): growth factor receptor-bound protein 2b [K04364]
* braf (103036930): serine/threonine-protein kinase B-raf isoform X2 [K04365; EC 2.7.11.1]
* map2k1 (103028644): dual specificity mitogen-activated protein kinase kinase 1 [K04368; EC 2.7.12.2]
* mapk3 (103041389): mitogen-activated protein kinase 3 [K04371; EC 2.7.11.24]
* mapk1 (103047585): mitogen-activated protein kinase 1 [K04371; EC 2.7.11.24]
* zgc:55558 (103023536): GTPase KRas [K07827]
* kras (103038241): GTPase KRas isoform X1 [K07827]
* notch2 (103041950): Notch 2 [K20994]
* notch3 (103042072): neurogenic locus notch homolog protein 3 [K20995]
